Organism: Kyrpidia tusciae DSM 2912, genome GCF_000092905.1 (Bacilli); 33 of 67 orthologous groups of one pathway present.

- DusA, tRNA-dihydrouridine synthase (COG0042; EC 1.3.1.91): BTUS_RS00565 (WP_013074179.1, 331 aa)
- MiaA, tRNA A37 N6-isopentenylltransferase MiaA (COG0324; EC 2.5.1.75): BTUS_RS08085 (WP_013075622.1, 311 aa)
- MiaB, tRNA A37 methylthiotransferase MiaB (COG0621; EC 2.8.4.3): BTUS_RS06215 (WP_052300719.1, 472 aa), BTUS_RS07960 (WP_013075598.1, 442 aa), BTUS_RS08060 (WP_013075617.1, 484 aa)
- TsaB, tRNA A37 threonylcarbamoyladenosine modification protein TsaB (COG1214): BTUS_RS01155 (WP_013074296.1, 236 aa)
- TsaC, tRNA A37 threonylcarbamoyladenosine synthetase subunit TsaC/SUA5/YrdC (COG0009; EC 2.7.7.87): BTUS_RS11150 (WP_013076182.1, 221 aa), BTUS_RS16175 (WP_013077140.1, 359 aa)
- TsaD, tRNA A37 threonylcarbamoyltransferase TsaD (COG0533; EC 2.3.1.234): BTUS_RS01165 (WP_245543343.1, 411 aa), BTUS_RS03715 (WP_013074788.1, 328 aa)
- TsaE, tRNA A37 threonylcarbamoyladenosine biosynthesis protein TsaE (COG0802): BTUS_RS01150 (WP_083779965.1, 184 aa)
- TcdA, tRNA A37 threonylcarbamoyladenosine dehydratase (COG1179): BTUS_RS02325 (WP_013074521.1, 251 aa)
- TrmD, tRNA G37 N-methylase TrmD (COG0336; EC 2.1.1.228): BTUS_RS07240 (WP_218917998.1, 268 aa)
- MnmA, tRNA U34 2-thiouridine synthase MnmA/TrmU, contains the PP-loop ATPase domain (COG0482; EC 2.8.1.13): BTUS_RS05505 (WP_013075123.1, 363 aa)
- MnmE, tRNA U34 5-carboxymethylaminomethyl modifying GTPase MnmE/TrmE (COG0486): BTUS_RS16530 (WP_013077205.1, 461 aa)
- MnmG, tRNA U34 5-carboxymethylaminomethyl modifying enzyme MnmG/GidA (COG0445): BTUS_RS16525 (WP_013077204.1, 628 aa)
- PcnB, tRNA nucleotidyltransferase/poly(A) polymerase (COG0617; EC 2.7.7.72): BTUS_RS16850 (WP_013075685.1, 422 aa)
- QueA, S-adenosylmethionine:tRNA-ribosyltransferase-isomerase (queuine synthetase) (COG0809; EC 2.4.99.17): BTUS_RS04970 (WP_013075016.1, 346 aa)
- QueC, 7-cyano-7-deazaguanine synthase (queuosine biosynthesis) (COG0603; EC 6.3.4.20): BTUS_RS02310 (WP_083779986.1, 278 aa)
- QueD, 6-pyruvoyl-tetrahydropterin synthase (COG0720; EC 4.1.2.50): BTUS_RS02320 (WP_013074520.1, 144 aa)
- QueE, 7-carboxy-7-deazaguanine synthase NrdG/QueE (COG0602; EC:4.3.99.3): BTUS_RS02315 (WP_013074519.1, 218 aa)
- QueFC, NADPH-dependent 7-cyano-7-deazaguanine reductase QueF, C-terminal domain (COG0780; EC 1.7.1.13): BTUS_RS11915 (WP_013076321.1, 141 aa)
- QueG, Epoxyqueuosine reductase QueG (queuosine biosynthesis) (COG1600; EC 1.17.99.6): BTUS_RS10385 (WP_013076036.1, 372 aa), BTUS_RS12765 (WP_013076487.1, 425 aa)
- Gcd14, tRNA A58 N-methylase Trm61 (COG2519; EC 2.1.1.220): BTUS_RS08080 (WP_013075621.1, 267 aa)
- SpoU, tRNA G18 (ribose-2'-O)-methylase SpoU (COG0566; EC 2.1.1.34): BTUS_RS00700 (WP_013074204.1, 268 aa), BTUS_RS11575 (WP_013076255.1, 271 aa)
- TadA, tRNA(Arg) A34 adenosine deaminase TadA (COG0590; EC 3.5.4.33): BTUS_RS16575 (WP_052300685.1, 164 aa)
- RluF, tRNA(Tyr)-35 pseudouridylate synthase RluF (COG1187): BTUS_RS09065 (WP_013075800.1, 245 aa), BTUS_RS12045 (WP_013076346.1, 250 aa)
- Tgt, Queuine/archaeosine tRNA-ribosyltransferase (COG0343; EC 2.4.2.29): BTUS_RS04975 (WP_013075017.1, 380 aa)
- TilS, tRNA(Ile)-lysidine synthase TilS/MesJ or tRNA-C32 2-thiocytidine synthase TtcA (COG0037; EC 6.3.4.19;EC 2.8.1.-): BTUS_RS00505 (WP_013074167.1, 497 aa)
- Trm4, tRNA-C34 or C48 C5-methylase Trm4/Trm9 (COG0144; EC:2.1.1.229;EC 2.1.1.-): BTUS_RS02295 (WP_013074515.1, 491 aa), BTUS_RS07090 (WP_169307950.1, 501 aa)
- TrmA, tRNA/tmRNA/rRNA uracil-C5-methylase, TrmA/RlmC/RlmD family (COG2265; EC 2.1.1.35;EC 2.1.1.189;EC 2.1.1.190): BTUS_RS14005 (WP_013076723.1, 528 aa)
- TrmFO, Folate-dependent tRNA-U54 methylase TrmFO/GidA (COG1206; EC 2.1.1.74): BTUS_RS07395 (WP_123809255.1, 441 aa)
- TapT, tRNA-U47 aminocarboxypropyltransferase TapT (COG1187; EC:2.5.1.25): BTUS_RS09065 (WP_013075800.1, 245 aa), BTUS_RS12045 (WP_013076346.1, 250 aa)
- TrmK, tRNA-A22 N1-methylase (COG2384; EC 2.1.1.217): BTUS_RS03970 (WP_280990935.1, 171 aa)
- TrmL, tRNA(Leu) C34 or U34 (ribose-2'-O)-methylase TrmL, contains SPOUT domain (COG0219; EC 2.1.1.207): BTUS_RS12575 (WP_013076450.1, 157 aa)
- TruA, tRNA-U38,U39,U40 pseudouridine synthase TruA (COG0101; EC 5.4.99.12): BTUS_RS00955 (WP_013074255.1, 277 aa)
- TruB, tRNA-U55 pseudouridine synthase TruB (COG0130; EC 5.4.99.25): BTUS_RS07680 (WP_013075544.1, 300 aa)
Not found in this genome: MiaE (COG4445), Bud32 (COG3642), Pcc1 (COG2892), Trm11 (COG1041), TrmB (COG0220), MnmC (COG4121), CCA1 (COG1746), Cgi121 (COG1617), Pus10 (COG1258), SEN2 (COG1676), SelU (COG2603), Tan1 (COG1818), Thg1 (COG4021), TiaS (COG1571), TmcA (COG1444), TmcAL (COG1323), Trl1 (COG5324), Trm5 (COG2520), Trm7 (COG0293), TrmJ (COG0565), Dcm (COG0270), CmoB (COG0500), CmoM (COG2227), TrmN6 (COG4123), TrmO (COG1720), TrmR (COG4122), TrmY (COG1901), Trm1 (COG1867), Trm10 (COG2419), Trm14 (COG0116), TruD (COG0585), Tyw1 (COG0731), Tyw3 (COG1590),  (COG2117)

Pathway or system: tRNA modification.
